Organism: Avicennia marina
Source: MapMan bin assignment (PLAZA 5.0)

Genes assigned to this bin (6):
MSTRG.13649, MSTRG.2104, MSTRG.22327, MSTRG.24258, MSTRG.2696, MSTRG.27661

MapMan bin: RNA biosynthesis > transcriptional regulation > transcription factor (BBR/BPC)
Identifier: 15.5.32
Parent bin: RNA biosynthesis > transcriptional regulation
